Lanosterol biosynthesis in Asarcornis scutulata

Class: Terpene metabolism. Proteins placed by automatic annotation (unreviewed entries).

Sub-pathway: lanosterol from farnesyl diphosphate
Step 1 of 3: squalene synthase (EC 2.5.1.21). Genes: Fdft1 (ASASCU_R10518, A0A7K7L751)
  2 (2E,6E)-farnesyl diphosphate + NADPH + H(+) = squalene + 2 diphosphate + NADP(+) [RHEA:32295]
  2 (2E,6E)-farnesyl diphosphate + NADH + H(+) = squalene + 2 diphosphate + NAD(+) [RHEA:32299]
  presqualene diphosphate + NADPH + H(+) = squalene + diphosphate + NADP(+) [RHEA:22232]
  2 (2E,6E)-farnesyl diphosphate = presqualene diphosphate + diphosphate [RHEA:22672]
  presqualene diphosphate + NADH + H(+) = squalene + diphosphate + NAD(+) [RHEA:22228]
Step 2 of 3: squalene monooxygenase (EC 1.14.14.17). Genes: Sqle (ASASCU_R01725, A0A7K7KW99)
  squalene + reduced [NADPH--hemoprotein reductase] + O2 = (S)-2,3-epoxysqualene + oxidized [NADPH--hemoprotein reductase] + H2O + H(+) [RHEA:25282]
